Inorganic Ion Transport and Metabolism in Leptospirillum ferrooxidans C2 3
Subsystem of EMBL GEMs Leptospirillum ferrooxidans C2 3, a genome-scale metabolic model of Leptospirillum ferrooxidans C2 3. It holds 17 reactions and 11 genes.
The model file names no subsystems; reactions are grouped by the subsystem or pathway that their identifiers have in BiGG, VMH, KEGG or MetaCyc, so a group may be only a fragment of its pathway.

1. Chloride transport out via proton antiport (2:1) (periplasm) (CLt3_2pp)
   H+ [cytosol] + 2 Chloride [periplasm] -> 2 Chloride [cytosol] + H+ [periplasm]
   Genes: WP_014449023.1

2. FMNH2-dependent monooxygenase (methanesulfonate) (FDMO2), EC 1.14.14.5
   Reduced FMN + Methanesulfonate + O2 -> Formaldehyde + FMN + H+ + H2O + Sulfite  (cytosol)

3. Iron (+2) transport in via permease (no H+) (FE2tpp)
   Fe2+ [periplasm] -> Fe2+ [cytosol]

4. Iron (III) transport via ABC system (periplasm to cytoplasm) (FE3abcpp), EC 3.6.3.30
   ATP [cytosol] + H2O [cytosol] + Fe3+ [periplasm] -> ADP [cytosol] + Fe3+ [cytosol] + H+ [cytosol] + Phosphate [cytosol]

5. Fe-enterobactin transport via ABC system (periplasm) (FEENTERabcpp), EC 3.6.3.34
   ATP [cytosol] + H2O [cytosol] + Fe-enterobactin [periplasm] -> ADP [cytosol] + Fe-enterobactin [cytosol] + H+ [cytosol] + Phosphate [cytosol]

6. Fe-enterobactin reduction (Fe(III)-unloading) (FEENTERR2)
   2 Fe-enterobactin + Reduced FMN -> 2 Enterochelin + 2 Fe2+ + FMN + 2 H+  (cytosol)

7. Enterochelin transport (secretion periplasm) (FEENTERtex)
   Enterochelin [periplasm] + H+ [periplasm] -> H+ [cytosol] + Enterochelin [extracellular space]
   Genes: WP_014449644.1 or WP_014449928.1

8. Potassium transport in via proton symport (periplasm) (Kt2pp)
   H+ [periplasm] + Potassium [periplasm] -> H+ [cytosol] + Potassium [cytosol]
   Genes: WP_014449146.1

9. Magnesium (Mg+2) ABC transporter (ubtake, periplasm) (MG2uabcpp), EC 3.6.3.2
   ATP [cytosol] + H2O [cytosol] + Magnesium [periplasm] -> ADP [cytosol] + H+ [cytosol] + Magnesium [cytosol] + Phosphate [cytosol]
   Genes: WP_014450332.1

10. Sodium transport out via proton antiport (cytoplasm to periplasm) (NAt3pp)
   Sodium [cytosol] + H+ [periplasm] -> H+ [cytosol] + Sodium [periplasm]
   Genes: WP_041773902.1

11. Ammonia reversible transport (periplasm) (NH4tpp)
   Ammonium [periplasm] <-> Ammonium [cytosol]
   Genes: none (spontaneous)

12. Nickel transport via ABC system (uptake, periplasm) (NI2uabcpp), EC 3.6.3.24
   ATP [cytosol] + H2O [cytosol] + Nickel [periplasm] -> ADP [cytosol] + H+ [cytosol] + Nickel [cytosol] + Phosphate [cytosol]
   Genes: WP_014450332.1

13. Nitrate transport in via nitrite antiport (periplasm) (NO3t7pp)
   Nitrite [cytosol] + Nitrate [periplasm] -> Nitrate [cytosol] + Nitrite [periplasm]

14. Phosphate transport via ABC system (uptake, periplasm) (PIuabcpp), EC 3.6.3.27
   ATP [cytosol] + H2O [cytosol] + Phosphate [periplasm] -> ADP [cytosol] + H+ [cytosol] + 2 Phosphate [cytosol]
   Genes: WP_014449175.1 and WP_014450210.1 and WP_014450211.1 and WP_014450212.1

15. Sulfate transport in via proton symport (periplasm to cytoplasm) (SO4t2pp)
   H+ [periplasm] + Sulfate [periplasm] -> H+ [cytosol] + Sulfate [cytosol]

16. Copper (Cu+2) ABC transporter (periplasm) (CU2abcpp), EC 3.6.3.4
   ATP [cytosol] + Cu2+ [cytosol] + H2O [cytosol] -> ADP [cytosol] + H+ [cytosol] + Phosphate [cytosol] + Cu2+ [periplasm]
   Genes: WP_014448619.1

17. Copper transport in via permease (no H+) (CU2tpp)
   Cu2+ [periplasm] -> Cu2+ [cytosol]

Genes: WP_014449023.1, WP_014448619.1, WP_014449644.1, WP_014449928.1, WP_014449146.1, WP_014450332.1, WP_041773902.1, WP_014449175.1, WP_014450210.1, WP_014450211.1, WP_014450212.1